16bestgem Saccharina japonica, a genome-scale metabolic model of Saccharina japonica: subsystems with one or two reactions (part 8 of 8)

cis-zeatin biosynthesis
1. IPP transferase
   prenyl diphosphate + an adenosine37 in tRNA -> N6-(3-methylbut-2-en-1-yl)-adenosine37 in tRNA + diphosphate  (cytosol)
   Genes: SJ15410

methylphosphonate degradation I
1. phosphoribosyl 1,2-cyclic phosphodiesterase
   5-phospho-α-D-ribose 1,2-cyclic phosphate + H2O -> H+ + α-D-ribose 1,5-bisphosphate  (cytosol)
   Genes: (SJ10843 and SJ10844) or (SJ10844) or (SJ19896 and SJ20913)

proline to cytochrome bo oxidase electron transfer
1. RXN0-7008
   a ubiquinone + L-proline -> a ubiquinol + H+ + (S)-1-pyrroline-5-carboxylate  (cytosol)
   Genes: SJ09783

theophylline degradation
1. xanthine:NAD+ oxidoreductase
   xanthine + NAD+ + H2O <-> urate + NADH + H+  (cytosol)
   Genes: (SJ05674 and SJ13101) or (SJ13101) or (SJ05674) or (SJ05674 and SJ05660 and SJ13101 and SJ05668) or (SJ13100) or (SJ22186) or (SJ13098) or (SJ05668 and SJ05660) or (SJ13095) or (SJ05673)
2. Xanthine:oxygen oxidoreductase
   xanthine + dioxygen + H2O -> urate + hydrogen peroxide  (cytosol)
   Genes: (SJ05674 and SJ05660 and SJ13101 and SJ05668) or (SJ05674 and SJ13101) or (SJ13100) or (SJ22186) or (SJ13101) or (SJ05674) or (SJ13098) or (SJ05668 and SJ05660) or (SJ13095) or (SJ05673)

lipoate biosynthesis and incorporation I
1. LipB
   an octanoyl-[acp] + a [lipoyl-carrier protein]-L-lysine -> a [lipoyl-carrier protein] N6-octanoyl-L-lysine + a soluble [acyl-carrier protein] + H+  (cytosol)
   Genes: (SJ07132) or (SJ19949) or (SJ07132 and SJ19949) or (SJ02841) or (SJ17384) or (SJ11390)
2. LS
   2 S-adenosyl-L-methionine + a [lipoyl-carrier protein] N6-octanoyl-L-lysine + an [Fe-S] cluster scaffold protein carrying a [4Fe-4S]+2 cluster + 6 H+ + 2 a reduced ferredoxin [iron-sulfur] cluster -> a [lipoyl-carrier protein]-N6-[(R)-dihydrolipoyl]-L-lysine + 2 5'-deoxyadenosine + 2 L-methionine + an [Fe-S] cluster scaffold protein + 2 S2- + 4 Fe2+ + 2 an oxidized ferredoxin [iron-sulfur] cluster  (cytosol)
   Genes: (SJ04313) or (SJ12058) or (SJ01037 and SJ01933) or (SJ03663) or (SJ15507) or (SJ11692 and SJ04393) or (SJ16266) or (SJ18543) or (SJ16266 and SJ04313) or (SJ03663 and SJ11692 and SJ04393) or (SJ06233) or (SJ01037) or (SJ01933) or (SJ07132)

mycobactin biosynthesis
1. RXN185E-16
   an [MbtD non-ribosomal peptide synthase] + malonyl-CoA -> CoA + a malonyl-[MbtD non-ribosomal peptide synthase]  (cytosol)
   Genes: SJ06944

guaiacol biosynthesis
1. catecho O-methyltransferase
   S-adenosyl-L-methionine + catechol -> guaiacol + S-adenosyl-L-homocysteine + H+  (cytosol)
   Genes: (SJ02912) or (SJ02913) or (SJ02913 and SJ02912)

actinorhodin biosynthesis
1. RXN1A0-6303
   a 3,5,7,9,11,13,15-hepta-oxo-hexadecanoyl-[PKS-acp] + NADPH + H+ -> 9-hydroxy-3,5,7,11,13,15-hexaoxohexadecanoyl-[PKS-acp] + NADP+  (cytosol)
   Genes: (SJ20690) or (SJ00186 and SJ09298) or (SJ08908) or (SJ20140) or (SJ19012) or (SJ04855 and SJ12807 and SJ07048) or (SJ15799) or (SJ05644)

delta-carotene biosynthesis
1. rxn04772
   all-trans-lycopene -> δ-carotene  (cytosol)
   Genes: SJ04962
2. rxn04771
   δ-carotene -> α-carotene  (cytosol)
   Genes: SJ04962

lutein biosynthesis
1. rxn04771
   δ-carotene -> α-carotene  (cytosol)
   Genes: SJ04962

okenone biosynthesis
1. rxn03646
   all-trans-lycopene -> γ-carotene  (cytosol)
   Genes: SJ04962

chlorobactene biosynthesis
1. rxn03646
   all-trans-lycopene -> γ-carotene  (cytosol)
   Genes: SJ04962

beta-carotene biosynthesis
1. rxn03646
   all-trans-lycopene -> γ-carotene  (cytosol)
   Genes: SJ04962
2. rxn11574
   γ-carotene -> β-carotene  (cytosol)
   Genes: SJ04962

isorenieratene biosynthesis I (actinobacteria)
1. rxn03646
   all-trans-lycopene -> γ-carotene  (cytosol)
   Genes: SJ04962
2. rxn11574
   γ-carotene -> β-carotene  (cytosol)
   Genes: SJ04962

chlorophyll a biosynthesis III
1. chlorophyllide-a:phytyl-diphosphate phytyltransferase
   chlorophyllide a + phytyl diphosphate + H+ <-> chlorophyll a + diphosphate  (cytosol)
   Genes: SJ07213

succinate to cytochrome c oxidase via plastocyanin
1. RXN1YI0-14
   succinate [extracellular] + a plastoquinone [cytosol] -> fumarate [extracellular] + a plastoquinol [cytosol]
   Genes: (SJ19480) or (SJ02694) or (SJ02118) or (SJ01012) or (SJ17484)
2. RXN1YI0-22
   4 a reduced plastocyanin [cytosol] + dioxygen [extracellular] + 8 H+ [extracellular] -> 4 H+ [cytosol] + 4 an oxidized plastocyanin [cytosol] + 2 H2O [extracellular]
   Genes: (SJ03817) or (SJ04592) or (SJ06149)

succinate to plastoquinol oxidase
1. RXN1YI0-14
   succinate [extracellular] + a plastoquinone [cytosol] -> fumarate [extracellular] + a plastoquinol [cytosol]
   Genes: (SJ19480) or (SJ02694) or (SJ02118) or (SJ01012) or (SJ17484)

lipid IVA biosynthesis (2,3-diamino-2,3-dideoxy-D-glucopyranose-containing)
1. RXN2B4Q-50
   a (3R)-3-hydroxydodecanoyl-[acp] + UDP-3-N-[(3R)-3-hydroxyhexanoyl]-α-3-amino-3-deoxy-D-glucosamine -> UDP-2-N-[(3R)-3-hydroxydodecanoyl]-3-N-[(3R)-3-hydroxyhexanoyl]-α-3-amino-3-deoxy-D-glucosamine + a soluble [acyl-carrier protein] + H+  (cytosol)
   Genes: SJ13427

serotonin and melatonin biosynthesis
1. 5-hydroxytryptophan decarboxylase
   5-hydroxy-L-tryptophan + H+ -> CO2 + serotonin  (cytosol)
   Genes: (SJ19948) or (SJ06273) or (SJ11952) or (SJ06274) or (SJ06251 and SJ06273 and SJ06274) or (SJ06273 and SJ06274) or (SJ06251) or (SJ09523)

ergosterol biosynthesis I
1. S-Adenosyl-L-methionine:zymosterol C-methyltransferase
   S-adenosyl-L-methionine + zymosterol -> H+ + S-adenosyl-L-homocysteine + fecosterol  (cytosol)
   Genes: (SJ09766) or (SJ05905) or (SJ09766 and SJ05905)
2. C-5 sterol desaturase
   episterol + dioxygen + 2 a ferrocytochrome b5 + 2 H+ -> ergosta-5,7,24(28)-trien-3β-ol + 2 H2O + 2 a ferricytochrome b5  (cytosol)
   Genes: (SJ00834) or (SJ11625)

salidroside biosynthesis
1. 4-Hydroxyphenylethanol:NAD+ oxidoreductase
   H+ + (4-hydroxyphenyl)acetaldehyde + NADH -> 4-tyrosol + NAD+  (cytosol)
   Genes: (SJ07759) or (SJ21601) or (SJ20291 and SJ21312 and SJ05275 and SJ05277 and SJ20292 and SJ21322 and SJ05276 and SJ10028 and SJ05274) or (SJ16686) or (SJ19064)
2. L-Tyrosine carboxy-lyase
   L-tyrosine + H+ -> tyramine + CO2  (cytosol)
   Genes: (SJ19948) or (SJ09523) or (SJ06273) or (SJ06251) or (SJ11952) or (SJ06273 and SJ06274) or (SJ06274) or (SJ06251 and SJ06273 and SJ06274)

L-dopa degradation II (bacterial)
1. 3-Hydroxy-L-tyrosine carboxy-lyase
   H+ + L-dopa -> dopamine + CO2  (cytosol)
   Genes: (SJ06273) or (SJ06251) or (SJ11952) or (SJ19948) or (SJ06251 and SJ06273 and SJ06274) or (SJ06273 and SJ06274) or (SJ06274) or (SJ09523)

betaxanthin biosynthesis
1. 3-Hydroxy-L-tyrosine carboxy-lyase
   H+ + L-dopa -> dopamine + CO2  (cytosol)
   Genes: (SJ06273) or (SJ06251) or (SJ11952) or (SJ19948) or (SJ06251 and SJ06273 and SJ06274) or (SJ06273 and SJ06274) or (SJ06274) or (SJ09523)
2. S-Adenosyl-L-methionine:catechol O-methyltransferase
   S-adenosyl-L-methionine + dopamine -> H+ + S-adenosyl-L-homocysteine + 3-methoxytyramine  (cytosol)
   Genes: (SJ02912) or (SJ02913) or (SJ02913 and SJ02912)

hypotaurine degradation
1. aldehyde dehydrogenase (NAD+)
   acetaldehyde + H2O + NAD+ -> 2 H+ + acetate + NADH  (cytosol)
   Genes: (SJ20713) or (SJ11331 and SJ11330) or (SJ06359) or (SJ06456 and SJ06470) or (SJ00435) or (SJ11331) or (SJ00435 and SJ11331 and SJ11330) or (SJ11330) or (SJ06456) or (SJ08104) or (SJ06470) or (SJ05897) or (SJ06047) or (SJ17249) or (SJ22552) or (SJ10107) or (SJ09287)

sterol biosynthesis (methylotrophs)
1. 14-demethyllanosterol Δ14 reductase
   4,4-dimethyl-5-α-cholesta-8,14,24-trien-3-β-ol + NADPH + H+ -> 14-demethyllanosterol + NADP+  (cytosol)
   Genes: SJ12265

aspirin triggered resolvin E biosynthesis
1. RXN66-496
   (7E,9E,11Z,14Z,18R,16E)-(5S,6S)-5,6-epoxyicosa-15-hydroxy-7,9,11,14,18-pentaenoate + H2O -> resolvin E1  (cytosol)
   Genes: (SJ14289) or (SJ15410)

palmitate biosynthesis I (type I fatty acid synthase)
1. RXN66-634
   a dodecanoyl-[acp domain within a fatty acid synthase] + H2O -> a holo-[acyl carrier protein] domain within a fatty acid synthase + laurate + H+  (cytosol)
   Genes: SJ11408

nicotine degradation IV
1. RXN66-81
   (S)-nicotine + NADPH + dioxygen -> H2O + trans-(S)-nicotine N1'-oxide + NADP+  (cytosol)
   Genes: (SJ12236) or (SJ03711) or (SJ00867) or (SJ01518) or (SJ13227) or (SJ16259)

anandamide degradation
1. FAAH
   anandamide + H2O -> arachidonate + ethanolamine  (cytosol)
   Genes: SJ11012

aromatic biogenic amine degradation (bacteria)
1. 3,4-Dihydroxyphenylacetaldehyde:NAD+ oxidoreductase
   3,4-dihydroxyphenylacetaldehyde + NAD+ + H2O -> 2 H+ + (3,4-dihydroxyphenyl)acetate + NADH  (cytosol)
   Genes: (SJ00435 and SJ11331 and SJ11330) or (SJ06456 and SJ06470) or (SJ08104) or (SJ06359) or (SJ20713)

indole-3-acetate biosynthesis I
1. indole-3-pyruvate monooxygenase
   dioxygen + H+ + (indol-3-yl)pyruvate + NADPH -> (indol-3-yl)acetate + CO2 + NADP+ + H2O  (cytosol)
   Genes: (SJ03712) or (SJ16259)

lipid IVA biosynthesis (H. pylori)
1. RXNI-27
   a (3R)-3-hydroxyoctadecanoyl-[acp] + UDP-3-O-[(3R)-3-hydroxy-hexadecanoyl]-α-D-glucosamine -> UDP-2-N-[(3R)-3-hydroxyoctadecanoyl]-3-O-[(3R)-3-hydroxyhexadecanoyl]-α-D-glucosamine + a soluble [acyl-carrier protein] + H+  (cytosol)
   Genes: SJ13427

indole-3-acetate biosynthesis III (bacteria)
1. tryptophan 2-monooxygenase
   dioxygen + L-tryptophan -> (indol-3-yl)acetamide + H2O + CO2  (cytosol)
   Genes: (SJ13707) or (SJ21941)
2. Indole-3-acetamide amidohydrolase
   (indol-3-yl)acetamide + H2O -> (indol-3-yl)acetate + ammonium  (cytosol)
   Genes: (SJ05330) or (SJ05269) or (SJ11895)

indole-3-acetate biosynthesis IV (bacteria)
1. Indole-3-acetamide amidohydrolase
   (indol-3-yl)acetamide + H2O -> (indol-3-yl)acetate + ammonium  (cytosol)
   Genes: (SJ05330) or (SJ05269) or (SJ11895)

cuticular wax biosynthesis
1. RXNQT-4193
   a very-long-chain fatty alcohol + a long-chain fatty acyl-CoA -> a very-long-chain alcohol--long-chain acyl wax ester + CoA  (cytosol)
   Genes: (SJ02128 and SJ02129) or (SJ05661) or (SJ03298) or (SJ12530) or (SJ06491) or (SJ18627) or (SJ21726) or (SJ01916)

superpathway of methylsalicylate metabolism
1. RXNQT-4366
   methylsalicylate + H2O -> H+ + salicylate + methanol  (cytosol)
   Genes: (SJ02498) or (SJ03194)

S-adenosyl-L-methionine biosynthesis
1. ATP:L-methione S-adenosyltransferase
   ATP + L-methionine + H2O -> S-adenosyl-L-methionine + phosphate + diphosphate  (cytosol)
   Genes: SJ07891

salicylate degradation I
1. salicylate 1-monooxygenase
   salicylate + dioxygen + NADH + 2 H+ -> catechol + CO2 + H2O + NAD+  (cytosol)
   Genes: (SJ21101) or (SJ19505) or (SJ12861) or (SJ04699)

spermidine biosynthesis I
1. S-Adenosyl-L-methionine carboxy-lyase
   S-adenosyl-L-methionine + H+ -> CO2 + S-adenosyl 3-(methylsulfanyl)propylamine  (cytosol)
   Genes: (SJ16226 and SJ07458) or (SJ16226) or (SJ21359) or (SJ07458) or (SJ02983)
2. S-Adenosylmethioninamine:putrescine 3-aminopropyltransferase
   putrescine + S-adenosyl 3-(methylsulfanyl)propylamine <-> H+ + spermidine + S-methyl-5'-thioadenosine  (cytosol)
   Genes: (SJ02846) or (SJ19088) or (SJ05219)

spermine biosynthesis
1. S-Adenosyl-L-methionine carboxy-lyase
   S-adenosyl-L-methionine + H+ -> CO2 + S-adenosyl 3-(methylsulfanyl)propylamine  (cytosol)
   Genes: (SJ16226 and SJ07458) or (SJ16226) or (SJ21359) or (SJ07458) or (SJ02983)
2. S-Adenosylmethioninamine:putrescine 3-aminopropyltransferase
   spermidine + S-adenosyl 3-(methylsulfanyl)propylamine -> H+ + spermine + S-methyl-5'-thioadenosine  (cytosol)
   Genes: (SJ05219) or (SJ19088)

creatinine degradation II
1. monomethylglycine dehydrogenase
   sarcosine + H2O + an oxidized electron-transfer flavoprotein + H+ -> glycine + formaldehyde + a reduced electron-transfer flavoprotein  (cytosol)
   Genes: SJ17412

sedoheptulose bisphosphate bypass
1. Sedoheptulose 1,7-bisphosphate D-glyceraldehyde-3-phosphate-lyase
   D-sedoheptulose 1,7-bisphosphate <-> glycerone phosphate + D-erythrose 4-phosphate  (cytosol)
   Genes: (SJ17481) or (SJ13560) or (SJ02885) or (SJ12479) or (SJ00623) or (SJ22520) or (SJ09130) or (SJ09569 and SJ09130) or (SJ21513) or (SJ12479 and SJ22520) or (SJ16350 and SJ16351) or (SJ09569) or (SJ00903) or (SJ17964)

D-cycloserine biosynthesis
1. serine O-acetyltransferase
   L-serine + acetyl-CoA -> O-acetyl-L-serine + CoA  (cytosol)
   Genes: (SJ14691) or (SJ00718) or (SJ14890) or (SJ15518)

N-3-oxalyl-L-2,3-diaminopropanoate biosynthesis
1. serine O-acetyltransferase
   L-serine + acetyl-CoA -> O-acetyl-L-serine + CoA  (cytosol)
   Genes: (SJ14691) or (SJ00718) or (SJ14890) or (SJ15518)

superpathway of polyamine biosynthesis II
1. S-Adenosylmethioninamine:putrescine 3-aminopropyltransferase
   spermidine + S-adenosyl 3-(methylsulfanyl)propylamine -> H+ + spermine + S-methyl-5'-thioadenosine  (cytosol)
   Genes: (SJ05219) or (SJ19088)

indolmycin biosynthesis
1. L-glutamate 5-semialdehyde dehydratase (spontaneous)
   H+ + H2O + (S)-1-pyrroline-5-carboxylate <-> L-glutamate-5-semialdehyde  (cytosol)

epoxysqualene biosynthesis
1. Squalene,hydrogen-donor:oxygen oxidoreductase (2,3-epoxidizing)
   squalene + dioxygen + a reduced [NADPH-hemoprotein reductase] -> (3S)-2,3-epoxy-2,3-dihydrosqualene + H2O + an oxidized [NADPH-hemoprotein reductase]  (cytosol)
   Genes: SJ00579

pyruvate fermentation to acetate VI
1. Succinate:CoA ligase (ADP-forming)
   succinate + CoA + ATP <-> succinyl-CoA + phosphate + ADP  (cytosol)
   Genes: (SJ03269) or (SJ21782)

succinate to cytochrome bd oxidase electron transfer
1. succinate dehydrogenase (irreversible)
   a ubiquinone + succinate -> a ubiquinol + fumarate  (cytosol)
   Genes: (SJ02694) or (SJ02118) or (SJ01012) or (SJ19480) or (SJ17484)

succinate to cytochrome bo oxidase electron transfer
1. succinate dehydrogenase (irreversible)
   a ubiquinone + succinate -> a ubiquinol + fumarate  (cytosol)
   Genes: (SJ02694) or (SJ02118) or (SJ01012) or (SJ19480) or (SJ17484)

4-aminobutanoate degradation IV
1. Succinate-semialdehyde:NAD+ oxidoreductase
   succinate semialdehyde + H2O + NAD+ -> succinate + NADH + 2 H+  (cytosol)
   Genes: SJ05897

N-methylpyrrolidone degradation
1. Succinate-semialdehyde:NAD+ oxidoreductase
   succinate semialdehyde + H2O + NAD+ -> succinate + NADH + 2 H+  (cytosol)
   Genes: SJ05897

4-hydroxyphenylacetate degradation
1. succinate-semialdehyde dehydrogenase [NAD(P)+]
   succinate semialdehyde + NADP+ + H2O -> succinate + NADPH + 2 H+  (cytosol)
   Genes: (SJ05897) or (SJ03396)

nicotine degradation II (pyrrolidine pathway)
1. succinate-semialdehyde dehydrogenase [NAD(P)+]
   succinate semialdehyde + NADP+ + H2O -> succinate + NADPH + 2 H+  (cytosol)
   Genes: (SJ05897) or (SJ03396)

dissimilatory sulfate reduction I (to hydrogen sufide))
1. ATP:sulfate adenylyltransferase
   ATP + H+ + sulfate <-> adenosine 5'-phosphosulfate + diphosphate  (cytosol)
   Genes: (SJ09890) or (SJ04851) or (SJ17659) or (SJ01609) or (SJ17659 and SJ00541)

sulfite oxidation III
1. ATP:sulfate adenylyltransferase
   ATP + H+ + sulfate <-> adenosine 5'-phosphosulfate + diphosphate  (cytosol)
   Genes: (SJ09890) or (SJ04851) or (SJ17659) or (SJ01609) or (SJ17659 and SJ00541)

assimilatory sulfate reduction II
1. ATP:sulfate adenylyltransferase
   ATP + H+ + sulfate <-> adenosine 5'-phosphosulfate + diphosphate  (cytosol)
   Genes: (SJ09890) or (SJ04851) or (SJ17659) or (SJ01609) or (SJ17659 and SJ00541)
2. SULFITE-REDUCTASE-FERREDOXIN-RXN
   sulfite + 6 a reduced ferredoxin [iron-sulfur] cluster + 8 H+ -> hydrogen sulfide + 6 an oxidized ferredoxin [iron-sulfur] cluster + 3 H2O  (cytosol)
   Genes: SJ17624

sulfite oxidation II
1. sulfate adenylyltransferase (ADP)
   adenosine 5'-phosphosulfate + phosphate -> sulfate + H+ + ADP  (cytosol)
   Genes: (SJ07914) or (SJ08856)

sulfite oxidation IV
1. Sulfite:oxygen oxidoreductase
   sulfite + dioxygen + H2O -> hydrogen peroxide + sulfate  (cytosol)
   Genes: (SJ15446) or (SJ08442) or (SJ08442 and SJ08443) or (SJ08443)

D-tagatose degradation
1. D-Tagatose 1,6-bisphosphate triosephosphate lyase
   D-tagatofuranose 1,6-bisphosphate -> glycerone phosphate + D-glyceraldehyde 3-phosphate  (cytosol)
   Genes: SJ17481

N-acetyl-D-galactosamine degradation
1. ATP:D-tagatose-6-phosphate 1-phosphotransferase
   D-tagatofuranose 6-phosphate + ATP -> H+ + D-tagatofuranose 1,6-bisphosphate + ADP  (cytosol)
   Genes: SJ03418
2. D-Tagatose 1,6-bisphosphate triosephosphate lyase
   D-tagatofuranose 1,6-bisphosphate -> glycerone phosphate + D-glyceraldehyde 3-phosphate  (cytosol)
   Genes: SJ17481

D-galactosamine and N-acetyl-D-galactosamine degradation
1. ATP:D-tagatose-6-phosphate 1-phosphotransferase
   D-tagatofuranose 6-phosphate + ATP -> H+ + D-tagatofuranose 1,6-bisphosphate + ADP  (cytosol)
   Genes: SJ03418
2. D-Tagatose 1,6-bisphosphate triosephosphate lyase
   D-tagatofuranose 1,6-bisphosphate -> glycerone phosphate + D-glyceraldehyde 3-phosphate  (cytosol)
   Genes: SJ17481

galactitol degradation
1. ATP:D-tagatose-6-phosphate 1-phosphotransferase
   D-tagatofuranose 6-phosphate + ATP -> H+ + D-tagatofuranose 1,6-bisphosphate + ADP  (cytosol)
   Genes: SJ03418
2. D-Tagatose 1,6-bisphosphate triosephosphate lyase
   D-tagatofuranose 1,6-bisphosphate -> glycerone phosphate + D-glyceraldehyde 3-phosphate  (cytosol)
   Genes: SJ17481

lactose and galactose degradation I
1. ATP:D-tagatose-6-phosphate 1-phosphotransferase
   D-tagatofuranose 6-phosphate + ATP -> H+ + D-tagatofuranose 1,6-bisphosphate + ADP  (cytosol)
   Genes: SJ03418
2. D-Tagatose 1,6-bisphosphate triosephosphate lyase
   D-tagatofuranose 1,6-bisphosphate -> glycerone phosphate + D-glyceraldehyde 3-phosphate  (cytosol)
   Genes: SJ17481

thiamine salvage II
1. ATP:4-methyl-5-(2-hydroxyethyl)-thiazole 2-phosphotransferase
   ATP + 5-(2-hydroxyethyl)-4-methylthiazole -> H+ + ADP + 4-methyl-5-(2-phosphooxyethyl)thiazole  (cytosol)
   Genes: SJ00229
2. 2-Methyl-4-amino-5-hydroxymethylpyrimidine-diphosphate:4-methyl-5-
   4-methyl-5-(2-phosphooxyethyl)thiazole + 4-amino-2-methyl-5-(diphosphooxymethyl)pyrimidine + H+ -> thiamine phosphate + diphosphate  (cytosol)
   Genes: (SJ20500) or (SJ18183)

thiamine diphosphate biosynthesis IV (eukaryotes)
1. 2-Methyl-4-amino-5-hydroxymethylpyrimidine-diphosphate:4-methyl-5-
   4-methyl-5-(2-phosphooxyethyl)thiazole + 4-amino-2-methyl-5-(diphosphooxymethyl)pyrimidine + H+ -> thiamine phosphate + diphosphate  (cytosol)
   Genes: (SJ20500) or (SJ18183)
2. ATP:thiamin pyrophosphotransferase
   thiamine + ATP -> H+ + thiamine diphosphate + AMP  (cytosol)
   Genes: (SJ14636) or (SJ04502 and SJ04501) or (SJ04501) or (SJ03433)

thiamine salvage III
1. ATP:thiamin pyrophosphotransferase
   thiamine + ATP -> H+ + thiamine diphosphate + AMP  (cytosol)
   Genes: (SJ14636) or (SJ04502 and SJ04501) or (SJ04501) or (SJ03433)

thiamine triphosphate metabolism
1. Thiamin-triphosphate phosphohydrolase
   H2O + thiamine triphosphate -> H+ + phosphate + thiamine diphosphate  (cytosol)
   Genes: SJ08883

acyl-CoA hydrolysis
1. acyl-CoA hydrolase
   a 2,3,4-saturated fatty acyl CoA + H2O -> a 2,3,4-saturated fatty acid + CoA + H+  (cytosol)
   Genes: (SJ03053) or (SJ09703) or (SJ08690 and SJ08692) or (SJ08690 and SJ08691 and SJ08692) or (SJ08690) or (SJ08691) or (SJ08692) or (SJ21841) or (SJ09637) or (SJ18316)

sulfur volatiles biosynthesis
1. thiol S-methyltransferase
   S-adenosyl-L-methionine + a thiol -> S-adenosyl-L-homocysteine + a methyl thioether + H+  (cytosol)
   Genes: SJ09773

thioredoxin pathway
1. thioredoxin-disulfide reductase
   an oxidized thioredoxin + NADPH + H+ -> a reduced thioredoxin + NADP+  (cytosol)
   Genes: (SJ22267) or (SJ21339) or (SJ00293) or (SJ04991) or (SJ05787) or (SJ22020) or (SJ13697) or (SJ20679) or (SJ12811) or (SJ21074) or (SJ08960) or (SJ21344) or (SJ06874) or (SJ12857) or (SJ12858) or (SJ11644) or (SJ09773) or (SJ21344 and SJ00293) or (SJ00931) or (SJ19498) or (SJ00047) or (SJ18906) or (SJ11644 and SJ05787) or (SJ09093) or (SJ11960) or (SJ16658) or (SJ01778) or (SJ12278) or (SJ00760)

thiosulfate disproportionation IV (rhodanese)
1. thiosulfate:cyanide sulfurtranserase
   thiosulfate + hydrogen cyanide -> 2 H+ + sulfite + thiocyanate  (cytosol)
   Genes: (SJ06337) or (SJ00307) or (SJ01756) or (SJ12357) or (SJ16682) or (SJ05265 and SJ08959) or (SJ06337 and SJ12357) or (SJ01524)

L-threonine degradation V
1. L-threonine ammonia-lyase
   L-threonine -> 2-oxobutanoate + ammonium  (cytosol)
   Genes: (SJ10955) or (SJ17448) or (SJ08066) or (SJ03429) or (SJ15468) or (SJ12208)

aminopropanol phosphate biosynthesis II
1. L-Threonine:NAD+ oxidoreductase
   L-threonine + NAD+ -> L-2-amino-3-oxobutanoate + NADH + H+  (cytosol)
   Genes: SJ09862
2. L-2-amino-3-oxobutanoate decarboxylation (spontaneous)
   L-2-amino-3-oxobutanoate + H+ -> aminoacetone + CO2  (cytosol)

L-threonine degradation II
1. L-Threonine:NAD+ oxidoreductase
   L-threonine + NAD+ -> L-2-amino-3-oxobutanoate + NADH + H+  (cytosol)
   Genes: SJ09862

L-threonine degradation IV
1. L-Threonine acetaldehyde-lyase
   L-threonine <-> glycine + acetaldehyde  (cytosol)
   Genes: (SJ06446) or (SJ12304) or (SJ06446 and SJ12304)

glycine biosynthesis IV
1. L-Threonine acetaldehyde-lyase
   L-threonine <-> glycine + acetaldehyde  (cytosol)
   Genes: (SJ06446) or (SJ12304) or (SJ06446 and SJ12304)

nonaprenyl diphosphate biosynthesis I
1. all-trans-nonaprenyl-diphosphate synthase (geranyl-diphosphate specific)
   geranyl diphosphate + 7 3-methylbut-3-en-1-yl diphosphate -> all-trans-nonaprenyl diphosphate + 7 diphosphate  (cytosol)
   Genes: (SJ10418) or (SJ19255)

hexaprenyl diphosphate biosynthesis
1. Hexaprenyl-pyrophosphate-synthase
   (2E,6E)-farnesyl diphosphate + 3 3-methylbut-3-en-1-yl diphosphate -> 3 diphosphate + all-trans-hexaprenyl diphosphate  (cytosol)
   Genes: (SJ10418) or (SJ10418 and SJ19255) or (SJ22628)

oleandomycin activation/inactivation
1. ATP phosphohydrolase (steroid-exporting)
   ATP [cytosol] + glucosyl-oleandomycin [cytosol] + H2O [cytosol] -> ADP [cytosol] + glucosyl-oleandomycin [extracellular] + phosphate [cytosol] + H+ [cytosol]
   Genes: (SJ17871) or (SJ20269) or (SJ14054) or (SJ00031)

trehalose biosynthesis I
1. UDPglucose:D-glucose-6-phosphate 1-alpha-D-glucosyltransferase
   UDP-α-D-glucose + D-glucopyranose 6-phosphate -> α,α-trehalose 6-phosphate + UDP + H+  (cytosol)
   Genes: (SJ21183) or (SJ18485) or (SJ08873) or (SJ18387) or (SJ07303) or (SJ10282) or (SJ10128) or (SJ21325) or (SJ17025) or (SJ17024) or (SJ21324) or (SJ17020) or (SJ13486 and SJ10128) or (SJ13486 and SJ18485 and SJ10128) or (SJ07614 and SJ07628 and SJ19763)
2. Trehalose-6-phosphate phosphohydrolase
   α,α-trehalose 6-phosphate + H2O -> α,α-trehalose + phosphate  (cytosol)
   Genes: (SJ21183) or (SJ18485) or (SJ08873) or (SJ18387) or (SJ07303) or (SJ10282) or (SJ10128) or (SJ21325) or (SJ17025) or (SJ17024) or (SJ21324) or (SJ17020) or (SJ13486 and SJ10128) or (SJ13486 and SJ18485 and SJ10128) or (SJ07614 and SJ07628 and SJ19763)

trehalose biosynthesis III
1. Trehalose-6-phosphate phosphohydrolase
   α,α-trehalose 6-phosphate + H2O -> α,α-trehalose + phosphate  (cytosol)
   Genes: (SJ21183) or (SJ18485) or (SJ08873) or (SJ18387) or (SJ07303) or (SJ10282) or (SJ10128) or (SJ21325) or (SJ17025) or (SJ17024) or (SJ21324) or (SJ17020) or (SJ13486 and SJ10128) or (SJ13486 and SJ18485 and SJ10128) or (SJ07614 and SJ07628 and SJ19763)

superpathway of hyoscyamine (atropine) and scopolamine biosynthesis
1. pseudotropine:NADP+ 3-oxidoreductase
   tropine + NADP+ <-> tropinone + NADPH + H+  (cytosol)
   Genes: (SJ18483) or (SJ17743)

tropane alkaloids biosynthesis
1. pseudotropine:NADP+ 3-oxidoreductase
   tropine + NADP+ <-> tropinone + NADPH + H+  (cytosol)
   Genes: (SJ18483) or (SJ17743)

calystegine biosynthesis
1. pseudotropine:NADP+ 3-oxidoreductase
   H+ + NADPH + tropinone -> NADP+ + pseudotropine  (cytosol)
   Genes: SJ18483

L-tryptophan degradation XIII (Stickland reaction)
1. L-Tryptophan:2-oxoglutarate aminotransferase
   L-tryptophan + 2-oxoglutarate <-> (indol-3-yl)pyruvate + L-glutamate  (cytosol)
   Genes: (SJ05778) or (SJ07646) or (SJ20803) or (SJ04188)

L-tryptophan degradation VIII (to tryptophol)
1. L-Tryptophan:2-oxoglutarate aminotransferase
   L-tryptophan + 2-oxoglutarate <-> (indol-3-yl)pyruvate + L-glutamate  (cytosol)
   Genes: (SJ05778) or (SJ07646) or (SJ20803) or (SJ04188)

L-tryptophan degradation IV (via indole-3-lactate)
1. L-Tryptophan:2-oxoglutarate aminotransferase
   L-tryptophan + 2-oxoglutarate <-> (indol-3-yl)pyruvate + L-glutamate  (cytosol)
   Genes: (SJ05778) or (SJ07646) or (SJ20803) or (SJ04188)

indole-3-acetate biosynthesis VI (bacteria)
1. L-Tryptophan:2-oxoglutarate aminotransferase
   L-tryptophan + 2-oxoglutarate <-> (indol-3-yl)pyruvate + L-glutamate  (cytosol)
   Genes: (SJ05778) or (SJ07646) or (SJ20803) or (SJ04188)

D-galactarate degradation I
1. (R)-Glycerate:NAD+ oxidoreductase
   tartronate semialdehyde + NAD(P)H + H+ -> D-glycerate + NAD(P)+  (cytosol)
   Genes: SJ16180

D-glucarate degradation I
1. (R)-Glycerate:NAD+ oxidoreductase
   tartronate semialdehyde + NAD(P)H + H+ -> D-glycerate + NAD(P)+  (cytosol)
   Genes: SJ16180

L-tyrosine degradation V (Stickland reaction)
1. L-phenylalanine:2-oxoglutarate aminotransferase
   L-tyrosine + 2-oxoglutarate <-> 3-(4-hydroxyphenyl)pyruvate + L-glutamate  (cytosol)
   Genes: (SJ07646) or (SJ05778) or (SJ20803) or (SJ04188) or (SJ00045) or (SJ14828 and SJ14806) or (SJ20943)

atromentin biosynthesis
1. L-phenylalanine:2-oxoglutarate aminotransferase
   L-tyrosine + 2-oxoglutarate <-> 3-(4-hydroxyphenyl)pyruvate + L-glutamate  (cytosol)
   Genes: (SJ07646) or (SJ05778) or (SJ20803) or (SJ04188) or (SJ00045) or (SJ14828 and SJ14806) or (SJ20943)

4-hydroxyphenylpyruvate biosynthesis
1. L-phenylalanine:2-oxoglutarate aminotransferase
   L-tyrosine + 2-oxoglutarate <-> 3-(4-hydroxyphenyl)pyruvate + L-glutamate  (cytosol)
   Genes: (SJ07646) or (SJ05778) or (SJ20803) or (SJ04188) or (SJ00045) or (SJ14828 and SJ14806) or (SJ20943)

4-hydroxybenzoate biosynthesis I (eukaryotes)
1. L-phenylalanine:2-oxoglutarate aminotransferase
   L-tyrosine + 2-oxoglutarate <-> 3-(4-hydroxyphenyl)pyruvate + L-glutamate  (cytosol)
   Genes: (SJ07646) or (SJ05778) or (SJ20803) or (SJ04188) or (SJ00045) or (SJ14828 and SJ14806) or (SJ20943)

L-tyrosine degradation II
1. L-phenylalanine:2-oxoglutarate aminotransferase
   L-tyrosine + 2-oxoglutarate <-> 3-(4-hydroxyphenyl)pyruvate + L-glutamate  (cytosol)
   Genes: (SJ07646) or (SJ05778) or (SJ20803) or (SJ04188) or (SJ00045) or (SJ14828 and SJ14806) or (SJ20943)

L-tyrosine degradation IV (to 4-methylphenol)
1. L-phenylalanine:2-oxoglutarate aminotransferase
   L-tyrosine + 2-oxoglutarate <-> 3-(4-hydroxyphenyl)pyruvate + L-glutamate  (cytosol)
   Genes: (SJ07646) or (SJ05778) or (SJ20803) or (SJ04188) or (SJ00045) or (SJ14828 and SJ14806) or (SJ20943)

(S)-reticuline biosynthesis II
1. L-Tyrosine carboxy-lyase
   L-tyrosine + H+ -> tyramine + CO2  (cytosol)
   Genes: (SJ19948) or (SJ09523) or (SJ06273) or (SJ06251) or (SJ11952) or (SJ06273 and SJ06274) or (SJ06274) or (SJ06251 and SJ06273 and SJ06274)

hydroxycinnamic acid tyramine amides biosynthesis
1. L-Tyrosine carboxy-lyase
   L-tyrosine + H+ -> tyramine + CO2  (cytosol)
   Genes: (SJ19948) or (SJ09523) or (SJ06273) or (SJ06251) or (SJ11952) or (SJ06273 and SJ06274) or (SJ06274) or (SJ06251 and SJ06273 and SJ06274)

Amaryllidacea alkaloids biosynthesis
1. L-Tyrosine carboxy-lyase
   L-tyrosine + H+ -> tyramine + CO2  (cytosol)
   Genes: (SJ19948) or (SJ09523) or (SJ06273) or (SJ06251) or (SJ11952) or (SJ06273 and SJ06274) or (SJ06274) or (SJ06251 and SJ06273 and SJ06274)

methanofuran biosynthesis
1. L-Tyrosine carboxy-lyase
   L-tyrosine + H+ -> tyramine + CO2  (cytosol)
   Genes: (SJ19948) or (SJ09523) or (SJ06273) or (SJ06251) or (SJ11952) or (SJ06273 and SJ06274) or (SJ06274) or (SJ06251 and SJ06273 and SJ06274)

octopamine biosynthesis
1. L-Tyrosine carboxy-lyase
   L-tyrosine + H+ -> tyramine + CO2  (cytosol)
   Genes: (SJ19948) or (SJ09523) or (SJ06273) or (SJ06251) or (SJ11952) or (SJ06273 and SJ06274) or (SJ06274) or (SJ06251 and SJ06273 and SJ06274)

UDP-beta-L-arabinose biosynthesis I (from UDP-alpha-D-xylose)
1. UDP-L-arabinose 4-epimerase
   UDP-β-L-arabinopyranose <-> UDP-α-D-xylose  (cytosol)
   Genes: SJ16452

UDP-beta-L-rhamnose biosynthesis
1. UDPglucose 4,6-hydro-lyase
   UDP-α-D-glucose -> H2O + UDP-4-dehydro-6-deoxy-α-D-glucose  (cytosol)
   Genes: (SJ22556) or (SJ16241)

L-ascorbate biosynthesis V (euglena, D-galacturonate pathway)
1. UDPglucuronate 4-epimerase
   UDP-α-D-glucuronate <-> UDP-α-D-galacturonate  (cytosol)
   Genes: (SJ04385 and SJ10400 and SJ01092 and SJ19982) or (SJ01092) or (SJ10400) or (SJ16452)

UDP-alpha-D-galacturonate biosynthesis I (from UDP-D-glucuronate)
1. UDPglucuronate 4-epimerase
   UDP-α-D-glucuronate <-> UDP-α-D-galacturonate  (cytosol)
   Genes: (SJ04385 and SJ10400 and SJ01092 and SJ19982) or (SJ01092) or (SJ10400) or (SJ16452)

UDP-alpha-D-xylose biosynthesis
1. UDP-D-glucuronate carboxy-lyase
   UDP-α-D-glucuronate + H+ -> UDP-α-D-xylose + CO2  (cytosol)
   Genes: (SJ10476 and SJ00231) or (SJ17846) or (SJ10476) or (SJ00231)

teichuronic acid biosynthesis (B. subtilis 168)
1. UDP-N-acetylglucosamine 4-epimerase
   UDP-N-acetyl-α-D-glucosamine <-> UDP-N-acetyl-α-D-galactosamine  (cytosol)
   Genes: SJ16452
2. UDPglucose:NAD+ oxidoreductase
   UDP-α-D-glucose + H2O + 2 NAD+ -> UDP-α-D-glucuronate + 2 NADH + 3 H+  (cytosol)
   Genes: (SJ11025) or (SJ03911) or (SJ11033) or (SJ16894) or (SJ11025 and SJ11024 and SJ11033 and SJ03911) or (SJ11024)

UDP-N-acetyl-D-galactosamine biosynthesis I
1. UDP-N-acetylglucosamine 4-epimerase
   UDP-N-acetyl-α-D-glucosamine <-> UDP-N-acetyl-α-D-galactosamine  (cytosol)
   Genes: SJ16452

Salmonella enterica serotype O:54 O antigen biosynthesis
1. UDP-N-acetyl-D-glucosamine 2-epimerase
   UDP-N-acetyl-α-D-glucosamine <-> UDP-N-acetyl-α-D-mannosamine  (cytosol)
   Genes: SJ19906

poly(glycerol phosphate) wall teichoic acid biosynthesis
1. UDP-N-acetyl-D-glucosamine 2-epimerase
   UDP-N-acetyl-α-D-glucosamine <-> UDP-N-acetyl-α-D-mannosamine  (cytosol)
   Genes: SJ19906

UDP-N-acetyl-alpha-D-mannosaminouronate biosynthesis
1. UDP-N-acetyl-D-glucosamine 2-epimerase
   UDP-N-acetyl-α-D-glucosamine <-> UDP-N-acetyl-α-D-mannosamine  (cytosol)
   Genes: SJ19906

Escherichia coli serotype O:1B/Salmonella enterica serotype O:42 O antigen biosynthesis
1. UDP-N-acetyl-D-glucosamine 2-epimerase
   UDP-N-acetyl-α-D-glucosamine <-> UDP-N-acetyl-α-D-mannosamine  (cytosol)
   Genes: SJ19906

poly(3-O-beta-D-glucopyranosyl-N-acetylgalactosamine 1-phosphate) wall teichoic acid biosynthesis
1. UDP-N-acetyl-D-glucosamine 2-epimerase
   UDP-N-acetyl-α-D-glucosamine <-> UDP-N-acetyl-α-D-mannosamine  (cytosol)
   Genes: SJ19906

Escherichia coli serotype O:85/Salmonella enterica serotype O:17 O antigen biosynthesis
1. UDP-N-acetyl-D-glucosamine 2-epimerase
   UDP-N-acetyl-α-D-glucosamine <-> UDP-N-acetyl-α-D-mannosamine  (cytosol)
   Genes: SJ19906

mycolyl-arabinogalactan-peptidoglycan complex biosynthesis
1. UDPglucose 4-epimerase
   UDP-α-D-glucose <-> UDP-α-D-galactose  (cytosol)
   Genes: (SJ02713) or (SJ16452)

UDP-alpha-D-galactose biosynthesis
1. UDPglucose 4-epimerase
   UDP-α-D-glucose <-> UDP-α-D-galactose  (cytosol)
   Genes: (SJ02713) or (SJ16452)

superpathway of UDP-glucose-derived O-antigen building blocks biosynthesis
1. UDPglucose 4-epimerase
   UDP-α-D-glucose <-> UDP-α-D-galactose  (cytosol)
   Genes: (SJ02713) or (SJ16452)

colanic acid building blocks biosynthesis
1. UDPglucose 4-epimerase
   UDP-α-D-glucose <-> UDP-α-D-galactose  (cytosol)
   Genes: (SJ02713) or (SJ16452)

lipid IVA biosynthesis
1. UDP-3-O-(3-hydroxymyristoyl)glucosamine acyltransferase
   a (3R)-3-hydroxytetradecanoyl-[acp] + UDP-3-O-[(3R)-3-hydroxymyristoyl]-α-D-glucosamine -> UDP-2-N,3-O-bis[(3R)-3-hydroxytetradecanoyl]-α-D-glucosamine + a soluble [acyl-carrier protein] + H+  (cytosol)
   Genes: SJ13427

UDP-N-acetylmuramoyl-pentapeptide biosynthesis I (meso-diaminopimelate containing)
1. Phosphoenolpyruvate:UDP-N-acetyl-D-glucosamine
   UDP-N-acetyl-α-D-glucosamine + phosphoenolpyruvate -> UDP-N-acetyl-α-D-glucosamine-enolpyruvate + phosphate  (cytosol)
   Genes: SJ19553

UDP-N-acetylmuramoyl-pentapeptide biosynthesis III (meso-diaminopimelate containing)
1. Phosphoenolpyruvate:UDP-N-acetyl-D-glucosamine
   UDP-N-acetyl-α-D-glucosamine + phosphoenolpyruvate -> UDP-N-acetyl-α-D-glucosamine-enolpyruvate + phosphate  (cytosol)
   Genes: SJ19553

UDP-N-acetylmuramoyl-pentapeptide biosynthesis II (lysine-containing)
1. Phosphoenolpyruvate:UDP-N-acetyl-D-glucosamine
   UDP-N-acetyl-α-D-glucosamine + phosphoenolpyruvate -> UDP-N-acetyl-α-D-glucosamine-enolpyruvate + phosphate  (cytosol)
   Genes: SJ19553

UDP-alpha-D-glucuronate biosynthesis (from UDP-glucose)
1. UDPglucose:NAD+ oxidoreductase
   UDP-α-D-glucose + H2O + 2 NAD+ -> UDP-α-D-glucuronate + 2 NADH + 3 H+  (cytosol)
   Genes: (SJ11025) or (SJ03911) or (SJ11033) or (SJ16894) or (SJ11025 and SJ11024 and SJ11033 and SJ03911) or (SJ11024)

pyrimidine nucleobases salvage I
1. UMP:pyrophosphate phosphoribosyltransferase
   5-phospho-α-D-ribose 1-diphosphate + uracil -> diphosphate + UMP  (cytosol)
   Genes: (SJ18806) or (SJ16689) or (SJ11023) or (SJ17329) or (SJ02034)

urea degradation II
1. Urea amidohydrolase
   2 H+ + urea + H2O <-> 2 ammonium + CO2  (cytosol)
   Genes: SJ05942

xanthine and xanthosine salvage
1. Xanthosine:orthophosphate ribosyltransferase
   xanthosine + phosphate <-> xanthine + α-D-ribose-1-phosphate  (cytosol)
   Genes: SJ03195

D-arabitol degradation
1. ATP:D-xylulose 5-phosphotransferase
   D-xylulose + ATP -> H+ + D-xylulose 5-phosphate + ADP  (cytosol)
   Genes: (SJ04623) or (SJ12221 and SJ07151) or (SJ07151) or (SJ02751)

D-xylose degradation I
1. ATP:D-xylulose 5-phosphotransferase
   D-xylulose + ATP -> H+ + D-xylulose 5-phosphate + ADP  (cytosol)
   Genes: (SJ04623) or (SJ12221 and SJ07151) or (SJ07151) or (SJ02751)